# Amino sugar and nucleotide sugar metabolism - Opitutaceae bacterium TAV5
KEGG pathway obt00520
Organism: Opitutaceae bacterium TAV5 (Prokaryotes > Bacteria > Verrucomicrobiota > unclassified Opitutaceae)
The steps and any description are KEGG's general ones. This genome's genes are matched to them by orthology.
Class: Metabolism > Glycan biosynthesis and metabolism

UDP-GlcNAc biosynthesis, prokaryotes, Fru-6P => UDP-GlcNAc (module M00909, complete in this genome)
Step 1: D-Fructose 6-phosphate => D-Glucosamine 6-phosphate. L-Glutamine + D-Fructose 6-phosphate <=> L-Glutamate + D-Glucosamine 6-phosphate (R00768, EC 2.6.1.16). Catalysed by glutamine---fructose-6-phosphate transaminase (isomerizing): OPIT5_20515.
Step 2: D-Glucosamine 6-phosphate <=> alpha-D-Glucosamine 1-phosphate. alpha-D-Glucosamine 1-phosphate <=> D-Glucosamine 6-phosphate (R02060, EC 5.4.2.10). Catalysed by phosphoglucosamine mutase: OPIT5_28335.
Step 3: alpha-D-Glucosamine 1-phosphate => N-Acetyl-alpha-D-glucosamine 1-phosphate. Acetyl-CoA + alpha-D-Glucosamine 1-phosphate <=> CoA + N-Acetyl-alpha-D-glucosamine 1-phosphate (R05332, EC 2.3.1.157). Catalysed by glucosamine-1-phosphate N-acetyltransferase: OPIT5_16245.
Step 4: N-Acetyl-alpha-D-glucosamine 1-phosphate => UDP-N-acetyl-alpha-D-glucosamine. UTP + N-Acetyl-alpha-D-glucosamine 1-phosphate <=> Diphosphate + UDP-N-acetyl-alpha-D-glucosamine (R00416, EC 2.7.7.23). Catalysed by UDP-N-acetylglucosamine/UDP-N-acetylgalactosamine diphosphorylase: OPIT5_01475.

UDP-GlcA/GalA biosynthesis, UDP-Glc => UDP-GlcA => UDP-GalA (module M00999, complete in this genome)
Step 1: UDP-glucose => UDP-glucuronate. UDP-glucose + H2O + 2 NAD+ <=> UDP-glucuronate + 2 NADH + 2 H+ (R00286, EC 1.1.1.22). Catalysed by UDPglucose 6-dehydrogenase: OPIT5_05105.
Step 2: UDP-glucuronate <=> UDP-D-galacturonate (R01385, EC 5.1.3.6). Catalysed by UDP-glucuronate 4-epimerase: OPIT5_11640.

UDP-Glc biosynthesis, Glc => UDP-Glc (module M00549, partly present)
Step 1: alpha-D-Glucose => alpha-D-Glucose 6-phosphate. Polyphosphate + alpha-D-Glucose <=> Polyphosphate + alpha-D-Glucose 6-phosphate (R02189, EC 2.7.1.63). Catalysed by polyphosphate glucokinase: OPIT5_17725.
Step 2: alpha-D-Glucose 6-phosphate <=> D-Glucose 1-phosphate. D-Glucose 1-phosphate <=> alpha-D-Glucose 6-phosphate (R00959, EC 5.4.2.2). Catalysed by phosphoglucomutase: OPIT5_26040.
Step 3: D-Glucose 1-phosphate <=> UDP-glucose. Reaction R00289. No gene is listed for this step.

GDP-Man biosynthesis, Fru-6P => GDP-Man (module M01000, partly present)
Step 1: D-Fructose 6-phosphate <=> D-Mannose 6-phosphate. D-Mannose 6-phosphate <=> D-Fructose 6-phosphate (R00772, EC 5.3.1.8). Catalysed by mannose-6-phosphate isomerase: OPIT5_09540, OPIT5_10690, OPIT5_14900, OPIT5_23320.
Step 2: D-Mannose 6-phosphate <=> D-Mannose 1-phosphate. Reaction R01818. No gene is listed for this step.
Step 3: D-Mannose 1-phosphate <=> GDP-mannose. GTP + D-Mannose 1-phosphate <=> Diphosphate + GDP-mannose (R00885, EC 2.7.7.13). Catalysed by mannose-1-phosphate guanylyltransferase: OPIT5_30840.

Further reactions
- UDP-N-acetyl-alpha-D-glucosamine => UDP-N-acetyl-3-(1-carboxyvinyl)-D-glucosamine. Phosphoenolpyruvate + UDP-N-acetyl-alpha-D-glucosamine <=> UDP-N-acetyl-3-(1-carboxyvinyl)-D-glucosamine + Orthophosphate (R00660, EC 2.5.1.7). Catalysed by UDP-N-acetylglucosamine 1-carboxyvinyltransferase: OPIT5_09960.
- N-Acetyl-alpha-D-galactosamine 1-phosphate <=> UDP-N-acetyl-D-galactosamine. UTP + N-Acetyl-alpha-D-galactosamine 1-phosphate <=> Diphosphate + UDP-N-acetyl-D-galactosamine (R10183, EC 2.7.7.83). Catalysed by UDP-N-acetylglucosamine/UDP-N-acetylgalactosamine diphosphorylase: OPIT5_01475.
- UDP-glucuronate => UDP-D-xylose. UDP-glucuronate <=> UDP-D-xylose + CO2 (R01384, EC 4.1.1.35). Catalysed by UDP-glucuronate decarboxylase: OPIT5_05115, OPIT5_28490.
- alpha-D-Galactose => alpha-D-Galactose 1-phosphate. ATP + alpha-D-Galactose <=> ADP + alpha-D-Galactose 1-phosphate (R01092, EC 2.7.1.6). Catalysed by galactokinase: OPIT5_02815.
- UDP-glucose <=> UDP-alpha-D-galactose (R00291, EC 5.1.3.2). Catalysed by UDP-glucose 4-epimerase: OPIT5_22355, OPIT5_30060.
- D-Glucosamine 6-phosphate => D-Fructose 6-phosphate. D-Glucosamine 6-phosphate + H2O <=> D-Fructose 6-phosphate + Ammonia (R00765, EC 3.5.99.6). Catalysed by glucosamine-6-phosphate deaminase: OPIT5_07050, OPIT5_23690.
- Chitin => N-Acetyl-D-glucosamine. Chitin + H2O <=> N-Acetyl-D-glucosamine + Chitin (R01206, EC 3.2.1.14). Catalysed by chitinase: OPIT5_20340, OPIT5_20365.
- N-Acetyl-D-glucosamine <=> N-Acetyl-D-mannosamine (R01207, EC 5.1.3.8). Catalysed by N-acylglucosamine 2-epimerase: OPIT5_17225, OPIT5_24490, OPIT5_24620.
- N-Acetyl-D-glucosamine 6-phosphate => D-Glucosamine 6-phosphate. N-Acetyl-D-glucosamine 6-phosphate + H2O <=> D-Glucosamine 6-phosphate + Acetate (R02059, EC 3.5.1.25). Catalysed by N-acetylglucosamine-6-phosphate deacetylase: OPIT5_23685.
- Chitin => Chitobiose. Chitin + H2O <=> Chitobiose + Chitin (R02334, EC 3.2.1.14). Catalysed by chitinase: OPIT5_20340, OPIT5_20365.
- Chitobiose => N-Acetyl-D-glucosamine. Chitobiose + H2O <=> 2 N-Acetyl-D-glucosamine (R00022, EC 3.2.1.52). Catalysed by hexosaminidase: OPIT5_12420, OPIT5_20350, OPIT5_23945.
- alpha-D-Glucose 6-phosphate <=> beta-D-Fructose 6-phosphate (R02740, EC 5.3.1.9). Catalysed by glucose-6-phosphate isomerase: pgi (OPIT5_15250); glucose-6-phosphate isomerase, archaeal: OPIT5_07600, OPIT5_07610.
- alpha-D-Glucose 6-phosphate <=> D-Fructose 6-phosphate (R13199, EC 5.3.1.9). Catalysed by glucose-6-phosphate isomerase: pgi; glucose-6-phosphate isomerase, archaeal: OPIT5_07600, OPIT5_07610.
- D-Glucose 1-phosphate <=> ADP-glucose. ATP + D-Glucose 1-phosphate <=> Diphosphate + ADP-glucose (R00948, EC 2.7.7.27). Catalysed by glucose-1-phosphate adenylyltransferase: glgC (OPIT5_20510).
- D-Glucose 1-phosphate <=> CDP-glucose. CTP + D-Glucose 1-phosphate <=> Diphosphate + CDP-glucose (R00956, EC 2.7.7.33). Catalysed by glucose-1-phosphate cytidylyltransferase: OPIT5_24090.
- 1,4-beta-D-Xylan => D-Xylose. D-Xylose + 1,4-beta-D-Xylan <=> 1,4-beta-D-Xylan + H2O (R01433, EC 3.2.1.37). Catalysed by xylan 1,4-beta-xylosidase: OPIT5_01460.
- Arabinan => L-Arabinose. Arabinan + H2O <=> Arabinan + L-Arabinose (R01762, EC 3.2.1.55). Catalysed by alpha-L-arabinofuranosidase: OPIT5_14765, OPIT5_17590, OPIT5_17745, OPIT5_26260.
- D-Fructose => D-Fructose 6-phosphate. ATP + D-Fructose <=> ADP + D-Fructose 6-phosphate (R00760, EC 2.7.1.4). Catalysed by fructokinase: OPIT5_02285.

Modules complete in this genome
- UDP-GlcNAc biosynthesis, prokaryotes, Fru-6P => UDP-GlcNAc (M00909)
- UDP-GlcA/GalA biosynthesis, UDP-Glc => UDP-GlcA => UDP-GalA (M00999)
